Organism: Haematococcus lacustris. Proteins placed by automatic annotation (unreviewed entries).

Sub-pathway: lanosterol from farnesyl diphosphate
Step 2 of 3: squalene monooxygenase (EC 1.14.14.17). Genes: HaLaN_08911 (A0A699Z245)
  squalene + reduced [NADPH--hemoprotein reductase] + O2 = (S)-2,3-epoxysqualene + oxidized [NADPH--hemoprotein reductase] + H2O + H(+) [RHEA:25282]

Pathway: lanosterol biosynthesis (terpene metabolism) in Haematococcus lacustris.
